Organism: Ostreococcus lucimarinus
Source: MapMan bin assignment (Mercator4 X4, Ensembl Plants 39)

Genes assigned to this bin (1):
- PRPL15 (Plastid ribosomal protein L15 large ribosomal subunit)

MapMan bin: Protein biosynthesis > organelle translation machineries > plastidial ribosome > large subunit proteome > psRPL15 component
Identifier: 17.6.2.1.13
Parent bin: Protein biosynthesis > organelle translation machineries > plastidial ribosome > large subunit proteome
